L-kynurenine degradation in Okeania hirsuta

Class: Amino-acid degradation. Proteins placed by automatic annotation (unreviewed entries).

Sub-pathway: L-alanine and anthranilate from L-kynurenine
Step 1 of 1: kynureninase (EC 3.7.1.3). Genes: kynU (D5R40_09505, A0A3N6QNE0)
  L-kynurenine + H2O = anthranilate + L-alanine + H(+) [RHEA:16813]
  3-hydroxy-L-kynurenine + H2O = 3-hydroxyanthranilate + L-alanine + H(+) [RHEA:25143]
